# Oxidative phosphorylation - Tenacibaculum vairaonense
KEGG pathway tvai00190
Organism: Tenacibaculum vairaonense (Prokaryotes > Bacteria > Bacteroidota > Tenacibaculum)
Genes are placed on KEGG's reference pathway by orthology. The organism may not use every step.
Only part of this genome's gene assignments is listed here.
Class: Metabolism > Energy metabolism

## Reactions
Succinate + Quinone => Fumarate + Hydroquinone. Quinone + Succinate <=> Hydroquinone + Fumarate (R02164, EC 1.3.5.1). Catalysed by succinate dehydrogenase flavoprotein subunit: T19A02B_3056.

## Other genes on the map
atpE (T19A02B_3102): F-type H+-transporting ATPase subunit c [K02110]
atpA (T19A02B_3105): F-type H+/Na+-transporting ATPase subunit alpha [K02111; EC 7.1.2.2, 7.2.2.1]
atpD (T19A02B_2553): F-type H+/Na+-transporting ATPase subunit beta [K02112; EC 7.1.2.2, 7.2.2.1]
atpH (T19A02B_3104): F-type H+-transporting ATPase subunit delta [K02113]
T19A02B_2554: ATP synthase epsilon chain [K02114]
atpG (T19A02B_3106): F-type H+-transporting ATPase subunit gamma [K02115]
ctaB (T19A02B_2717): heme o synthase [K02257; EC 2.5.1.141]
coxN (T19A02B_2615): cytochrome c oxidase subunit I [K02274; EC 7.1.1.9]

## Modules complete in this genome
Cytochrome c oxidase, prokaryotes (M00155)
F-type ATPase, prokaryotes and chloroplasts (M00157)
